Organism: Chlamydomonas reinhardtii
Source: MapMan bin assignment (PLAZA 5.0)

Genes assigned to this bin (1):
- CHLRE_17g720250v5 (uncharacterized protein)

MapMan bin: Photosynthesis > photophosphorylation > photosystem II > LHC-II complex > component LHCb4
Identifier: 1.1.1.1.2
Parent bin: Photosynthesis > photophosphorylation > photosystem II > LHC-II complex
